EMBL GEMs Anaplasma centrale str Israel: Pentose phosphate pathway
Organism: Anaplasma centrale str Israel
5 reactions and 4 genes.
The model file names no subsystems; reactions are grouped by the subsystem or pathway that their identifiers have in BiGG, VMH, KEGG or MetaCyc, so a group may be only a fragment of its pathway.

1. Ribose-5-phosphate isomerase, EC 5.3.1.6
   Alpha-D-Ribose 5-phosphate <-> D-Ribulose 5-phosphate  (cytosol)
   Genes: WP_012880755.1

2. Ribulose 5-phosphate 3-epimerase, EC 5.1.3.1
   D-Ribulose 5-phosphate <-> D-Xylulose 5-phosphate  (cytosol)
   Genes: WP_081440554.1

3. Transketolase, EC 2.2.1.1
   Alpha-D-Ribose 5-phosphate + D-Xylulose 5-phosphate <-> Glyceraldehyde 3-phosphate + Sedoheptulose 7-phosphate  (cytosol)
   Genes: WP_012880580.1

4. Transaldolase, EC 2.2.1.2
   Glyceraldehyde 3-phosphate + Sedoheptulose 7-phosphate <-> D-Erythrose 4-phosphate + D-Fructose 6-phosphate  (cytosol)
   Genes: WP_012880687.1

5. Transketolase, EC 2.2.1.1
   D-Erythrose 4-phosphate + D-Xylulose 5-phosphate <-> D-Fructose 6-phosphate + Glyceraldehyde 3-phosphate  (cytosol)
   Genes: WP_012880580.1

Genes: WP_081440554.1, WP_012880755.1, WP_012880687.1, WP_012880580.1